L-phenylalanine degradation in Streptomyces mobaraensis

Class: Amino-acid degradation. Proteins placed by automatic annotation (unreviewed entries).

Sub-pathway: acetoacetate and fumarate from L-phenylalanine
Step 4 of 6: homogentisate 1,2-dioxygenase (EC 1.13.11.5). Genes: hmgA (FRZ00_32780, A0A5N5VY09)
  homogentisate + O2 = 4-maleylacetoacetate + H(+) [RHEA:15449]

Not placed at a step:
Other members. Genes: fahA (FRZ00_23340, A0A5N5W2Y1)
